AMP biosynthesis via salvage pathway in Spiroplasma clarkii

Class: Purine metabolism. Proteins placed by automatic annotation (unreviewed entries).

Sub-pathway: AMP from ADP
Step 1 of 1: adenylate kinase (EC 2.7.4.3). Genes: adk (SCLAR_v1c02090, A0A1Y0L060)
  AMP + ATP = 2 ADP [RHEA:12973]

Sub-pathway: AMP from adenine
Step 1 of 1: adenine phosphoribosyltransferase (EC 2.4.2.7). Genes: apt (SCLAR_v1c07270, A0A1Y0L1J7)
  AMP + diphosphate = 5-phospho-alpha-D-ribose 1-diphosphate + adenine [RHEA:16609]
